One subsystem of EMBL GEMs Mycobacterium sinense JDM601, a genome-scale metabolic model of Mycobacterium sinense JDM601: 77 reactions and 71 genes.
The model file names no subsystems; reactions are grouped by the subsystem or pathway that their identifiers have in BiGG, VMH, KEGG or MetaCyc, so a group may be only a fragment of its pathway.

reaction | equation | compartment | EC | gene rule | PMID
2hh24dd hydratase | H2O + 2-Hydroxyhepta-2-4-dienedioate → 2,4-Dihydroxyhept-2-enedioate | cytosol | - | WP_013827516.1 or WP_013830606.1 | -
2,4-dihydroxyhept-2-ene-1,7-dioic acid aldolase | 2,4-Dihydroxyhept-2-enedioate → Pyruvate + Succinic semialdehyde | cytosol | 4.1.2.52 | WP_013827057.1 | -
Methylisocitrate lyase | Methylisocitrate ⇌ Pyruvate + Succinate | cytosol | 4.1.3.30 | WP_013828023.1 | -
3-hydroxycinnamate hydroxylase | 3-hydroxycinnamic acid + H+ + NADH + O2 → 2,3-dihydroxicinnamic acid + H2O + NAD+ | cytosol | 1.14.13.127 | WP_049792855.1 | -
2,3-dihydroxycinnamate 1,2-dioxygenase | 2,3-dihydroxicinnamic acid + O2 → H+ + 2-hydroxy-6-ketononatrienedioate | cytosol | 1.13.11.16 | WP_081465570.1 | -
2-hydroxy-6-ketononotrienedioate hydrolase | H2O + 2-hydroxy-6-ketononatrienedioate → Fumarate + H+ + 2-Oxopent-4-enoate | cytosol | 3.7.1.14 | WP_013830541.1 | -
2-oxopent-4-enoate hydratase | H2O + 2-Oxopent-4-enoate → 4-Hydroxy-2-oxopentanoate | cytosol | 4.2.1.80 | WP_013830606.1 | -
4-hydroxy-2-oxopentanoate aldolase | 4-Hydroxy-2-oxopentanoate → Acetaldehyde + Pyruvate | cytosol | 4.1.3.39 | WP_013830604.1 | -
Aldehyde dehydrogenase (acetaldehyde, NAD) | Acetaldehyde + H2O + NAD+ → Acetate + 2 H+ + NADH | cytosol | 1.2.1.5 | WP_013827039.1 or WP_013827354.1 or WP_013827386.1 | -
Aldehyde dehydrogenase (acetaldehyde, NADP) | Acetaldehyde + H2O + NADP+ → Acetate + 2 H+ + NADPH | cytosol | 1.2.1.5 | WP_013827386.1 | -
3-(3-hydroxy-phenyl)propionate hydroxylase | 3-(3-hydroxy-phenyl)propionate + H+ + NADH + O2 → 3-(2,3-Dihydroxyphenyl)propanoate + H2O + NAD+ | cytosol | 1.14.13.127 | WP_049792855.1 | -
2,3-dihydroxypheylpropionate 1,2-dioxygenase | 3-(2,3-Dihydroxyphenyl)propanoate + O2 → H+ + 2-Hydroxy-6-oxonona-2,4-diene-1,9-dioate | cytosol | 1.13.11.16 | WP_081465570.1 | -
2-hydroxy-6-ketonona-2,4-dienedioic acid hydrolase | H2O + 2-Hydroxy-6-oxonona-2,4-diene-1,9-dioate → H+ + 2-Oxopent-4-enoate + Succinate | cytosol | 3.7.1.14 | WP_013830541.1 | -
5-dehydro-D-gluconate reductase | 5-Dehydro-D-gluconate + H+ + NADPH ⇌ D-Gluconate + NADP+ | cytosol | 1.1.1.69 | WP_013829906.1 | -
N-Acetylneuraminate lyase | N-Acetylneuraminate → N-Acetyl-D-mannosamine + Pyruvate | cytosol | 4.1.3.3 | - | -
N-acetyl-D-mannosamine kinase | N-Acetyl-D-mannosamine + ATP → N-Acetyl-D-mannosamine 6-phosphate + ADP + H+ | cytosol | 2.7.1.60 | - | -
N-acetylmannosamine 6-phosphate epimerase | N-Acetyl-D-mannosamine 6-phosphate ⇌ N-Acetyl-D-glucosamine 6-phosphate | cytosol | 5.1.3.9 | - | -
N-acetylglucosamine-6-phosphate deacetylase | N-Acetyl-D-glucosamine 6-phosphate + H2O → Acetate + D-Glucosamine 6-phosphate | cytosol | 3.5.1.25 | WP_013830084.1 | -
Alcohol dehydrogenase (glycerol) | D-Glyceraldehyde + H+ + NADH ⇌ Glycerol + NAD+ | cytosol | 1.1.1.72 | WP_041318085.1 or WP_041318801.1 | -
Glycerol kinase | ATP + Glycerol → ADP + Glycerol 3-phosphate + H+ | cytosol | 2.7.1.30 | WP_013830898.1 | -
Aldehyde dehydrogenase (phenylacetaldehyde, NAD) | H2O + NAD+ + Phenylacetaldehyde ⇌ 2 H+ + NADH + Phenylacetic acid | cytosol | 1.2.1.5 | WP_013829509.1 or WP_013831122.1 | -
Phenylacetate-CoA ligase | ATP + CoA + Phenylacetic acid → AMP + Phenylacetyl-CoA + Diphosphate | cytosol | 6.2.1.30 | - | -
Ring 1,2-phenylacetyl-CoA epoxidase (NADPH) | H+ + NADPH + O2 + Phenylacetyl-CoA → H2O + NADP+ + Ring 1,2-epoxyphenylacetyl-CoA | cytosol | - | - | -
Ring 1,2-epoxyphenylacetyl-CoA isomerase (oxepin-CoA forming) | Ring 1,2-epoxyphenylacetyl-CoA ⇌ 2-oxepin-2(3H)-ylideneacetyl-CoA | cytosol | - | WP_081465569.1 | -
Oxepin-CoA hydrolase/ 3-oxo-5,6-dehydrosuberyl-CoA semialdehyde dehydrogenase (NADP+) | 2-oxepin-2(3H)-ylideneacetyl-CoA + 2 H2O + NADP+ → 3-oxo-5,6-dehydrosuberyl-CoA + 2 H+ + NADPH | cytosol | - | WP_013828342.1 | -
3-oxo-5,6-dehydrosuberyl-CoA thiolase | 3-oxo-5,6-dehydrosuberyl-CoA + CoA → 2,3-dehydroadipyl-CoA + Acetyl-CoA | cytosol | 2.3.1.223 | WP_013827962.1 and WP_081465569.1 | -
2,3-dehydroadipyl-CoA hydratase | 2,3-dehydroadipyl-CoA + H2O ⇌ (3S)-3-Hydroxyadipyl-CoA | cytosol | 4.2.1.17 | WP_013827029.1 or WP_013830761.1 | -
3-hydroxyadipyl-CoA dehydrogenase (NAD+) | (3S)-3-Hydroxyadipyl-CoA + NAD+ ⇌ H+ + NADH + 3-Oxoadipyl-CoA | cytosol | 1.1.1.35 | - | -
Aldehyde dehydrogenase (propanal, NADP) | H2O + NADP+ + Propanal → 2 H+ + NADPH + Propionate (n-C3:0) | cytosol | - | WP_013827386.1 | -
Aldehyde dehydrogenase (butanal, NAD) | Butanal + H2O + NAD+ → Butyrate (n-C4:0) + 2 H+ + NADH | cytosol | - | WP_013827354.1 | -
Allantoate amidohydrolase | Allantoate + 2 H+ + 2 H2O → CO2 + 2 Ammonium + (-)-Ureidoglycolate | cytosol | 3.5.3.9 | - | -
L-arabinose isomerase | L-Arabinose ⇌ L-Ribulose | cytosol | 5.3.1.4 | - | -
L-ribulokinase (L-ribulose) | ATP + L-Ribulose → ADP + H+ + L-Ribulose 5-phosphate | cytosol | 2.7.1.16 | - | -
L-ribulose-phosphate 4-epimerase | L-Ribulose 5-phosphate ⇌ D-Xylulose 5-phosphate | cytosol | 5.1.3.4 | WP_013829735.1 | -
3,5-cyclic-nucleotide phosphodiesterase | H2O + Cyclic diguanosine monophosphate → H+ + 5-Phosphoguanylyl(3->5)guanosine | cytosol | - | WP_013827855.1 or WP_013829908.1 or WP_013830539.1 or WP_049793013.1 | -
Formyl-CoA Transferase | Formyl-CoA + Oxalate ⇌ Formate + Oxalyl-CoA | cytosol | 2.8.3.16 | WP_013830358.1 or WP_081465576.1 | -
Galactokinase | ATP + D-Galactose ⇌ ADP + Alpha-D-Galactose 1-phosphate + H+ | cytosol | 2.7.1.6 | WP_013827509.1 | -
UDPglucose--hexose-1-phosphate uridylyltransferase | Alpha-D-Galactose 1-phosphate + UDPglucose ⇌ D-Glucose 1-phosphate + UDPgalactose | cytosol | 2.7.7.12 | - | -
UDPglucose 4-epimerase | UDPglucose ⇌ UDPgalactose | cytosol | 5.1.3.2 | WP_013827032.1 or WP_013827424.1 or WP_013830575.1 or WP_013830842.1 or WP_041316924.1 or WP_081465586.1 | -
Hexokinase (D-fructose:ATP) | ATP + D-Fructose → ADP + D-Fructose 6-phosphate + H+ | cytosol | 2.7.1.4 | WP_013827416.1 | -
Mannose-6-phosphate isomerase | D-Mannose 6-phosphate ⇌ D-Fructose 6-phosphate | cytosol | 5.3.1.8 | WP_013829933.1 | -
Hydroxypyruvate reductase (NADH) | H+ + Hydroxypyruvate + NADH → (R)-Glycerate + NAD+ | cytosol | 1.1.1.81 | WP_041320022.1 | -
Tartronate semialdehyde reductase | 2-Hydroxy-3-oxopropanoate + H+ + NADH ⇌ (R)-Glycerate + NAD+ | cytosol | 1.1.1.60 | WP_013830160.1 or WP_041318789.1 | -
Ketoinositol reductase | Myo-Inositol + NADP+ ⇌ H+ + NADPH + 2-Inosose | cytosol | - | WP_013829805.1 | -
B-galactosidase | H2O + Lactose → D-Galactose + D-Glucose | periplasm | 3.2.1.23 | - | -
Lactaldehyde dehydrogenase | H2O + L-Lactaldehyde + NAD+ → 2 H+ + L-Lactate + NADH | cytosol | 1.2.1.22 | WP_013827354.1 or WP_013827386.1 or WP_041318801.1 | -
Lacaldehyde reductase (S-propane-1,2-diol forming) | H+ + L-Lactaldehyde + NADH ⇌ (S)-Propane-1,2-diol + NAD+ | cytosol | 1.1.1.77 | - | -
2-methylcitrate synthase | H2O + Oxaloacetate + Propanoyl-CoA → 2-Methylcitrate + CoA + H+ | cytosol | 2.3.3.5 | - | -
2-methylcitrate dehydratase | 2-Methylcitrate → Cis-2-Methylaconitate + H2O | cytosol | 4.2.1.79 | WP_019737621.1 | -
2-methylisocitrate dehydratase | Cis-2-Methylaconitate + H2O ⇌ Methylisocitrate | cytosol | 4.2.1.99 | - | -
Methylmalonyl-CoA mutase | Succinyl-CoA → (R)-Methylmalonyl-CoA | cytosol | 5.4.99.2 | (WP_013827655.1 and WP_041317075.1) or (WP_013829153.1 and WP_013829154.1) | -
Methylmalonyl-CoA epimerase | (R)-Methylmalonyl-CoA ⇌ (S)-Methylmalonyl-CoA | cytosol | 5.1.99.1 | WP_013828064.1 or WP_013828263.1 | -
Phosphoglycolate phosphatase | 2-Phosphoglycolate + H2O → Glycolate + Phosphate | cytosol | 3.1.3.18 | WP_013829980.1 or WP_013830667.1 or WP_013830731.1 or WP_081465642.1 | -
Glycolate oxidase | Glycolate + Ubiquinone-8 → Glyoxylate + Ubiquinol-8 | cytosol | - | WP_013828165.1 | -
Glycolate oxidase | Glycolate + Menaquinone 8 → Glyoxylate + Menaquinol 8 | cytosol | - | WP_013828165.1 | -
Glycolate oxidase | 2-Demethylmenaquinone 8 + Glycolate → 2-Demethylmenaquinol 8 + Glyoxylate | cytosol | - | WP_013828165.1 | -
Phosphomannomutase | D-Mannose 1-phosphate ⇌ D-Mannose 6-phosphate | cytosol | 5.4.2.8 | WP_013830062.1 or WP_013830196.1 or WP_041318458.1 | -
Mannose 6-phosphate phosphatase | H2O + D-Mannose 6-phosphate → D-Mannose + Phosphate | cytosol | - | WP_085975765.1 | -
Hexokinase (D-mannose:ATP) | ATP + D-Mannose → ADP + H+ + D-Mannose 6-phosphate | cytosol | 2.7.1.7 | - | -
Phosphopentomutase 2 (deoxyribose) | 2-Deoxy-D-ribose 1-phosphate ⇌ 2-Deoxy-D-ribose 5-phosphate | cytosol | 5.4.2.7 | - | -
Deoxyribose-phosphate aldolase | 2-Deoxy-D-ribose 5-phosphate → Acetaldehyde + Glyceraldehyde 3-phosphate | cytosol | 4.1.2.4 | WP_013827408.1 | -
Ribokinase | ATP + D-Ribose → ADP + H+ + Alpha-D-Ribose 5-phosphate | cytosol | 2.7.1.15 | WP_013828414.1 | -
Taurine dioxygenase | 2-Oxoglutarate + O2 + Taurine → Aminoacetaldehyde + CO2 + H+ + Sulfite + Succinate | cytosol | 1.14.11.17 | WP_013830446.1 or WP_013830479.1 | -
3-methyl-2-oxopentanoate dehydrogenase (ferredoxin) | (S)-3-Methyl-2-oxopentanoate + CoA + Ferredoxin (oxidized form 4:2) ⇌ CO2 + H+ + 2-Methylbutanoyl-CoA + Ferredoxin (reduced form 4:2) | cytosol | - | - | -
Xylose isomerase | D-Xylose ⇌ D-Xylulose | cytosol | 5.3.1.5 | - | -
Xylulokinase | ATP + D-Xylulose → ADP + H+ + D-Xylulose 5-phosphate | cytosol | 2.7.1.17 | WP_013828483.1 | -
Amylomaltase (maltotriose) | Maltose + Maltotriose → D-Glucose + Maltotetraose | cytosol | 2.4.1.25 | WP_013830783.1 | -
Amylomaltase (maltotetraose) | Maltose + Maltotetraose → D-Glucose + Maltopentaose | cytosol | 2.4.1.25 | WP_013830783.1 | -
Amylomaltase (maltopentaose) | Maltose + Maltopentaose → D-Glucose + Maltohexaose | cytosol | 2.4.1.25 | WP_013830783.1 | -
Amylomaltase (maltohexaose) | Maltose + Maltohexaose → D-Glucose + Maltoheptaose | cytosol | 2.4.1.25 | WP_013830783.1 | -
Maltooligosyltrehalose synthase (maltopentaose) | Maltopentaose → Maltotriosyltrehalose | cytosol | - | - | -
Maltooligosyltrehalose trehalohydrolase (maltotriosyltrehalose) | H2O + Maltotriosyltrehalose → Maltotriose + Trehalose | cytosol | - | - | -
Maltodextrin glucosidase (maltotriose) | H2O + Maltotriose → D-Glucose + Maltose | cytosol | 3.2.1.20 | - | -
Maltose trehalose isomerase | Trehalose ⇌ Maltose | cytosol | 5.4.99.16 | WP_013830784.1 or WP_013830785.1 | -
Trehalose-6-phosphate hydrolase | H2O + Alpha,alpha'-Trehalose 6-phosphate → D-Glucose 6-phosphate + D-Glucose | cytosol | 3.2.1.93 | WP_013828267.1 | -
Alpha,alpha-trehalose-phosphate synthase (UDP-forming) | D-Glucose 6-phosphate + UDPglucose → H+ + Alpha,alpha'-Trehalose 6-phosphate + UDP | cytosol | 2.4.1.15 | WP_041318807.1 | -
Trehalose-phosphatase | H2O + Alpha,alpha'-Trehalose 6-phosphate → Phosphate + Trehalose | cytosol | 3.1.3.12 | WP_013830138.1 and WP_013830148.1 | -

Subsystem: Alternate Carbon Metabolism